Oxidative phosphorylation in Marinospirillum alkaliphilum DSM 21637

Class: Energy metabolism. Proteins placed by automatic annotation (unreviewed entries).

Member: cytochrome-c oxidase (EC 7.1.1.9). Genes: SAMN02745752_00956 (A0A1K1VG74), SAMN02745752_01178 (A0A1K1VZ90)
  4 Fe(II)-[cytochrome c] + O2 + 8 H(+)(in) = 4 Fe(III)-[cytochrome c] + 2 H2O + 4 H(+)(out) [RHEA:11436]
Other members. Genes: SAMN02745752_00953 (A0A1K1VH27)
